EMBL GEMs Kaistia granuli DSM 23481 Ko04: Glyoxylate and dicarboxylate metabolism
Organism: Kaistia granuli DSM 23481 Ko04
4 reactions and 8 genes.
The model file names no subsystems; reactions are grouped by the subsystem or pathway that their identifiers have in BiGG, VMH, KEGG or MetaCyc, so a group may be only a fragment of its pathway.

1. Glycolate oxidase (GLYCTO1), EC 1.1.3.15
   Glycolate + O2 => Glyoxylate + Hydrogen peroxide  (cytosol)
   Genes: WP_018182888.1 or WP_018183512.1 or (WP_018182692.1 and WP_018182695.1 and WP_026304252.1)

2. Glyoxylate oxidase (GLXO1)
   Glyoxylate + H2O + Nicotinamide adenine dinucleotide => 2 H+ + Nicotinamide adenine dinucleotide - reduced + Oxalate  (cytosol)
   Genes: WP_018184859.1

3. Serine-glyoxilate aminotransferase (SPT_syn), EC 2.6.1.45
   Glyoxylate + L-Serine <=> Glycine + Hydroxypyruvate  (cytosol)
   Genes: WP_018183857.1

4. Glycine oxidase (GLYO1), EC 1.4.3.19, 1.4.3.3
   Glycine + H2O + O2 => Glyoxylate + Hydrogen peroxide + Ammonium  (cytosol)
   Genes: WP_018182817.1